Lipid metabolism > fatty acid biosynthesis > mitochondrial fatty acid synthase (mtFAS) system > malonyl-CoA:ACP transacylase (MCAT)
Arabidopsis thaliana, MapMan bin assignment (PLAZA 5.0)

Identifier: 5.1.5.4
Parent bin: Lipid metabolism > fatty acid biosynthesis > mitochondrial fatty acid synthase (mtFAS) system

Genes assigned to this bin (1):
- EMB3147 (EMBRYO DEFECTIVE 3147)
